Organism: Aquitalea magnusonii H3, genome GCF_002217795.2 (Betaproteobacteria); 8 of 16 orthologous groups of one pathway present.

- RpoA, DNA-directed RNA polymerase, alpha subunit/40 kD subunit (COG0202): DLM_RS22165 (WP_089083735.1, 327 aa)
- RpoB, DNA-directed RNA polymerase, beta subunit/140 kD subunit (COG0085): DLM_RS22005 (WP_089083745.1, 1391 aa)
- RpoC, DNA-directed RNA polymerase, beta' subunit/160 kD subunit (COG0086): DLM_RS22010 (WP_089083744.1, 1396 aa)
- RpoD, DNA-directed RNA polymerase, sigma subunit (sigma70/sigma32) (COG0568): DLM_RS00675 (WP_089083922.1, 642 aa), DLM_RS16675 (WP_089085856.1, 315 aa), DLM_RS21905 (WP_089082802.1, 287 aa)
- RpoE, DNA-directed RNA polymerase specialized sigma subunit, sigma24 family (COG1595): DLM_RS04080 (WP_089083102.1, 186 aa), DLM_RS07270 (WP_089084833.1, 199 aa), DLM_RS18370 (WP_089086407.1, 175 aa), DLM_RS18760 (WP_089082589.1, 188 aa)
- RpoN, DNA-directed RNA polymerase specialized sigma subunit, sigma54 homolog (COG1508): DLM_RS01260 (WP_089084019.1, 473 aa)
- RpoZ, DNA-directed RNA polymerase, subunit K/omega (COG1758): DLM_RS00640 (WP_089083916.1, 68 aa)
- FliA, DNA-directed RNA polymerase specialized sigma subunit (COG1191): DLM_RS01585 (WP_089084069.1, 248 aa)
Not found in this genome: RpoE (COG3343), RpoEps (COG5503), RpoF (COG1460), RPB5 (COG2012), RPB7 (COG1095), RPB9 (COG1594), RPB11 (COG1761), RPC10 (COG1996)

Pathway or system: RNA polymerase.
